Acylglycerides metabolism in Felis catus
Subsystem of 9685 (GEMsforTrophicLevels), a genome-scale metabolic model of Felis catus. It holds 21 reactions and 36 genes.

1. HMR_0001, EC 3.1.1.34, 3.1.1.23
   chylomicron -> chylomicron remnant + 77243 TAG-chylomicron pool  (extracellular)
   Genes: ENSFCAG00000002965 or ENSFCAG00000005354 or ENSFCAG00000006524 or ENSFCAG00000008419 or ENSFCAG00000012161 or ENSFCAG00000026204 or ENSFCAG00000043732
   Evidence: PMID 3942763, 1279089, 5057882, 8728311, 16200213

2. Lipoprotein Lipase (HMR_0002), EC 3.1.1.34
   H2O + TAG-chylomicron pool -> 1,2-diacylglycerol-chylomicron pool + fatty acid-chylomicron pool  (extracellular)
   Genes: ENSFCAG00000012161

3. Triacylglycerol Lipase (HMR_0003), EC 3.1.1.3
   1,2-diacylglycerol-chylomicron pool + H2O -> 1-acylglycerol-chylomicron pool + fatty acid-chylomicron pool  (extracellular)
   Genes: ENSFCAG00000001515 or ENSFCAG00000004082 or ENSFCAG00000007180 or ENSFCAG00000007342 or ENSFCAG00000008009 or ENSFCAG00000011362 or ENSFCAG00000012354 or ENSFCAG00000013681 or ENSFCAG00000022678 or ENSFCAG00000024301 or ENSFCAG00000026020 or ENSFCAG00000029381

4. HMR_0005, EC 3.1.1.23
   1-acylglycerol-chylomicron pool + H2O -> glycerol + fatty acid-chylomicron pool  (cytosol)
   Genes: ENSFCAG00000006524 or ENSFCAG00000008419 or ENSFCAG00000026204

5. HMR_0449, EC 1.1.5.3
   FAD + sn-glycerol-3-phosphate -> DHAP + FADH2  (mitochondria)
   Genes: ENSFCAG00000011697
   Evidence: PMID 7821823, 8687421, 8163052

6. HMR_0668, EC 3.1.1.3
   1,2-diacylglycerol-LD-PI pool + H2O -> 1-acylglycerol-LD-PI pool + H+ + fatty acid pool  (cytosol)
   Genes: ENSFCAG00000001515 or ENSFCAG00000004082 or ENSFCAG00000007180 or ENSFCAG00000007342 or ENSFCAG00000008009 or ENSFCAG00000011362 or ENSFCAG00000012354 or ENSFCAG00000013681 or ENSFCAG00000022678 or ENSFCAG00000024301 or ENSFCAG00000026020 or ENSFCAG00000029381
   Evidence: PMID 11812220, 15224187

7. HMR_0683, EC 3.1.1.23
   1-acylglycerol-LD-PI pool + H2O -> glycerol + H+ + fatty acid pool  (cytosol)
   Genes: ENSFCAG00000006524 or ENSFCAG00000008419 or ENSFCAG00000026204
   Evidence: PMID 15272052, 8526865, 889853, 9341166

8. HMR_0669, EC 3.1.1.3
   1,2-diacylglycerol-LD-PC pool + H2O -> 1-acylglycerol-LD-PC pool + H+ + fatty acid pool  (cytosol)
   Genes: ENSFCAG00000001515 or ENSFCAG00000004082 or ENSFCAG00000007180 or ENSFCAG00000007342 or ENSFCAG00000008009 or ENSFCAG00000011362 or ENSFCAG00000012354 or ENSFCAG00000013681 or ENSFCAG00000022678 or ENSFCAG00000024301 or ENSFCAG00000026020 or ENSFCAG00000029381
   Evidence: PMID 11812220, 15224187

9. HMR_0680, EC 3.1.1.23
   1-acylglycerol-LD-PC pool + H2O -> glycerol + H+ + fatty acid pool  (cytosol)
   Genes: ENSFCAG00000006524 or ENSFCAG00000008419 or ENSFCAG00000026204
   Evidence: PMID 15272052, 8526865, 889853, 9341166

10. HMR_0670, EC 3.1.1.3
   1,2-diacylglycerol-LD-PE pool + H2O -> 1-acylglycerol-LD-PE pool + H+ + fatty acid pool  (cytosol)
   Genes: ENSFCAG00000001515 or ENSFCAG00000004082 or ENSFCAG00000007180 or ENSFCAG00000007342 or ENSFCAG00000008009 or ENSFCAG00000011362 or ENSFCAG00000012354 or ENSFCAG00000013681 or ENSFCAG00000022678 or ENSFCAG00000024301 or ENSFCAG00000026020 or ENSFCAG00000029381
   Evidence: PMID 11812220, 15224187

11. HMR_0681, EC 3.1.1.23
   1-acylglycerol-LD-PE pool + H2O -> glycerol + H+ + fatty acid pool  (cytosol)
   Genes: ENSFCAG00000006524 or ENSFCAG00000008419 or ENSFCAG00000026204
   Evidence: PMID 15272052, 8526865, 889853, 9341166

12. HMR_0671, EC 3.1.1.3
   1,2-diacylglycerol-LD-PS pool + H2O -> 1-acylglycerol-LD-PS pool + H+ + fatty acid pool  (cytosol)
   Genes: ENSFCAG00000001515 or ENSFCAG00000004082 or ENSFCAG00000007180 or ENSFCAG00000007342 or ENSFCAG00000008009 or ENSFCAG00000011362 or ENSFCAG00000012354 or ENSFCAG00000013681 or ENSFCAG00000022678 or ENSFCAG00000024301 or ENSFCAG00000026020 or ENSFCAG00000029381
   Evidence: PMID 11812220, 15224187

13. HMR_0682, EC 3.1.1.23
   1-acylglycerol-LD-PS pool + H2O -> glycerol + H+ + fatty acid pool  (cytosol)
   Genes: ENSFCAG00000006524 or ENSFCAG00000008419 or ENSFCAG00000026204
   Evidence: PMID 15272052, 8526865, 889853, 9341166

14. Triacylglycerol Lipase (HMR_0672), EC 3.1.1.3
   1,2-diacylglycerol-LD-SM pool + H2O -> 1-acylglycerol-LD-SM pool + H+ + fatty acid pool  (cytosol)
   Genes: ENSFCAG00000001515 or ENSFCAG00000004082 or ENSFCAG00000007180 or ENSFCAG00000007342 or ENSFCAG00000008009 or ENSFCAG00000011362 or ENSFCAG00000012354 or ENSFCAG00000013681 or ENSFCAG00000022678 or ENSFCAG00000024301 or ENSFCAG00000026020 or ENSFCAG00000029381
   Evidence: PMID 11812220, 15224187

15. HMR_0684, EC 3.1.1.23
   1-acylglycerol-LD-SM pool + H2O -> glycerol + H+ + fatty acid pool  (cytosol)
   Genes: ENSFCAG00000006524 or ENSFCAG00000008419 or ENSFCAG00000026204
   Evidence: PMID 15272052, 8526865, 889853, 9341166

16. HMR_7588, EC 2.3.1.42
   DHAP + acyl-CoA pool -> acylglycerone-phosphate + CoA  (cytosol)
   Genes: ENSFCAG00000005296

17. HMR_0604, EC 2.7.1.107
   1,2-diacylglycerol-LD-TAG pool + ATP -> ADP + H+ + phosphatidate-LD-TAG pool  (cytosol)
   Genes: ENSFCAG00000002072 or ENSFCAG00000005036 or ENSFCAG00000005292 or ENSFCAG00000012659 or ENSFCAG00000013634 or ENSFCAG00000013969 or ENSFCAG00000015283 or ENSFCAG00000015566 or ENSFCAG00000025488 or ENSFCAG00000034879

18. HMR_0605, EC 2.3.1.20, 2.3.1.22
   1,2-diacylglycerol-LD-TAG pool + acyl-CoA pool -> CoA + TAG-LD pool  (cytosol)
   Genes: ENSFCAG00000004632 or ENSFCAG00000007725 or ENSFCAG00000010725 or ENSFCAG00000038638 or ENSFCAG00000040215
   Evidence: PMID 9789033

19. HMR_0665, EC 3.1.1.3
   H2O + TAG-LD pool -> 1,2-diacylglycerol-LD-TAG pool + H+ + fatty acid pool  (cytosol)
   Genes: ENSFCAG00000001515 or ENSFCAG00000004082 or ENSFCAG00000007180 or ENSFCAG00000007342 or ENSFCAG00000008009 or ENSFCAG00000011362 or ENSFCAG00000012354 or ENSFCAG00000013681 or ENSFCAG00000022678 or ENSFCAG00000024301 or ENSFCAG00000026020 or ENSFCAG00000029381
   Evidence: PMID 11812220, 15224187

20. HMR_0667, EC 3.1.1.3
   1,2-diacylglycerol-LD-TAG pool + H2O -> 1-acylglycerol-LD-TG1 pool + H+ + fatty acid pool  (cytosol)
   Genes: ENSFCAG00000001515 or ENSFCAG00000004082 or ENSFCAG00000007180 or ENSFCAG00000007342 or ENSFCAG00000008009 or ENSFCAG00000011362 or ENSFCAG00000012354 or ENSFCAG00000013681 or ENSFCAG00000022678 or ENSFCAG00000024301 or ENSFCAG00000026020 or ENSFCAG00000029381
   Evidence: PMID 11812220, 15224187

21. HMR_0679, EC 3.1.1.23
   1-acylglycerol-LD-TG1 pool + H2O -> glycerol + H+ + fatty acid pool  (cytosol)
   Genes: ENSFCAG00000006524 or ENSFCAG00000008419 or ENSFCAG00000026204
   Evidence: PMID 15272052, 8526865, 889853, 9341166